Pathway: Glycerophospholipid metabolism - Flavobacterium cupriresistens
KEGG pathway fcg00564
Organism: Flavobacterium cupriresistens (Prokaryotes > Bacteria > Bacteroidota > Flavobacterium)
Projected from a reference pathway through KEGG orthologs, so not all of it need apply to this organism.
Class: Metabolism > Lipid metabolism

[Phosphatidylethanolamine (PE) biosynthesis, PA => PS => PE (module M00093, complete in this genome)]
1. Phosphatidate => CDP-diacylglycerol. CTP + Phosphatidate <=> Diphosphate + CDP-diacylglycerol (R01799, EC 2.7.7.41). Catalysed by phosphatidate cytidylyltransferase: LNP23_13540.
2. CDP-diacylglycerol => Phosphatidylserine. CDP-diacylglycerol + L-Serine <=> CMP + Phosphatidylserine (R01800, EC 2.7.8.8). Catalysed by CDP-diacylglycerol---serine O-phosphatidyltransferase: LNP23_01440.
3. Phosphatidylserine => Phosphatidylethanolamine. Phosphatidylserine <=> Phosphatidylethanolamine + CO2 (R02055, EC 4.1.1.65). Catalysed by phosphatidylserine decarboxylase: LNP23_13535.

[Further reactions]
- 1,2-Diacyl-sn-glycerol => Phosphatidate. ATP + 1,2-Diacyl-sn-glycerol <=> ADP + Phosphatidate (R02240, EC 2.7.1.107). Catalysed by diacylglycerol kinase (ATP): LNP23_11020.
- Phosphatidylcholine => Choline phosphate + 1,2-Diacyl-sn-glycerol. Phosphatidylcholine + H2O <=> 1,2-Diacyl-sn-glycerol + Choline phosphate (R01312, EC 3.1.4.3). Catalysed by phospholipase C: LNP23_17440.
- sn-Glycero-3-phosphocholine => sn-Glycerol 3-phosphate + Choline. sn-Glycero-3-phosphocholine + H2O <=> Choline + sn-Glycerol 3-phosphate (R01030, EC 3.1.4.46). Catalysed by glycerophosphoryl diester phosphodiesterase: LNP23_06855, LNP23_09735, LNP23_13990.
- sn-Glycerol 3-phosphate <=> Glycerone phosphate. sn-Glycerol 3-phosphate + NAD+ <=> Glycerone phosphate + NADH + H+ (R00842, EC 1.1.1.94). Catalysed by glycerol-3-phosphate dehydrogenase (NAD(P)+): LNP23_03640.
- 1-Acyl-sn-glycerol 3-phosphate => Phosphatidate. Phosphatidate + CoA <=> 1-Acyl-sn-glycerol 3-phosphate + Acyl-CoA (R02241, EC 2.3.1.51). Catalysed by 1-acyl-sn-glycerol-3-phosphate acyltransferase: LNP23_04420, LNP23_04535.
- sn-Glycerol 3-phosphate <=> Glycerone phosphate. sn-Glycerol 3-phosphate + NADP+ <=> Glycerone phosphate + NADPH + H+ (R00844, EC 1.1.1.94). Catalysed by glycerol-3-phosphate dehydrogenase (NAD(P)+): LNP23_03640.
- sn-Glycerol 3-phosphate <=> Glycerone phosphate. sn-Glycerol 3-phosphate + FAD <=> Glycerone phosphate + FADH2 (R00848, EC 1.1.5.3). Catalysed by glycerol-3-phosphate dehydrogenase: LNP23_09095.
- Phosphatidylethanolamine => Ethanolamine phosphate + 1,2-Diacyl-sn-glycerol. Phosphatidylethanolamine + H2O <=> 1,2-Diacyl-sn-glycerol + Ethanolamine phosphate (R02052, EC 3.1.4.3). Catalysed by phospholipase C: LNP23_17440.
- sn-Glycero-3-phosphoethanolamine => Ethanolamine + sn-Glycerol 3-phosphate. sn-Glycero-3-phosphoethanolamine + H2O <=> Ethanolamine + sn-Glycerol 3-phosphate (R01470, EC 3.1.4.46). Catalysed by glycerophosphoryl diester phosphodiesterase: LNP23_06855, LNP23_09735, LNP23_13990.
- Phosphatidylglycerol => 1,2-Diacyl-sn-glycerol + 1,2-Diacyl-sn-glycerol. Phosphatidylglycerol + H2O <=> 1,2-Diacyl-sn-glycerol + sn-Glycerol 3-phosphate (R02027, EC 3.1.4.3). Catalysed by phospholipase C: LNP23_17440.

[Modules complete in this genome]
- Phosphatidylethanolamine (PE) biosynthesis, PA => PS => PE (M00093)
